IMP biosynthesis via de novo pathway in Bison bison bison

Class: Purine metabolism. Proteins placed by automatic annotation (unreviewed entries).

Sub-pathway: 5-amino-1-(5-phospho-D-ribosyl)imidazole from N(2)-formyl-N(1)-(5-phospho-D-ribosyl)glycinamide
Step 2 of 2: phosphoribosylformylglycinamidine cyclo-ligase (EC 6.3.3.1); phosphoribosylamine--glycine ligase (EC 6.3.4.13); phosphoribosylglycinamide formyltransferase 1 (EC 2.1.2.2). Genes: GART (A0A6P3J9A5)
  2-formamido-N(1)-(5-O-phospho-beta-D-ribosyl)acetamidine + ATP = 5-amino-1-(5-phospho-beta-D-ribosyl)imidazole + ADP + phosphate + H(+) [RHEA:23032]
  5-phospho-beta-D-ribosylamine + glycine + ATP = N(1)-(5-phospho-beta-D-ribosyl)glycinamide + ADP + phosphate + H(+) [RHEA:17453]
  N(1)-(5-phospho-beta-D-ribosyl)glycinamide + (6R)-10-formyltetrahydrofolate = N(2)-formyl-N(1)-(5-phospho-beta-D-ribosyl)glycinamide + (6S)-5,6,7,8-tetrahydrofolate + H(+) [RHEA:15053]

Sub-pathway: 5-amino-1-(5-phospho-D-ribosyl)imidazole-4-carboxamide from 5-amino-1-(5-phospho-D-ribosyl)imidazole-4-carboxylate
Step 1 of 2: phosphoribosylaminoimidazolesuccinocarboxamide synthase (EC 6.3.2.6); phosphoribosylaminoimidazole carboxylase (EC 4.1.1.21). Genes: LOC105002831 (A0A6P3J2P0)
  5-amino-1-(5-phospho-D-ribosyl)imidazole-4-carboxylate + L-aspartate + ATP = (2S)-2-[5-amino-1-(5-phospho-beta-D-ribosyl)imidazole-4-carboxamido]succinate + ADP + phosphate + 2 H(+) [RHEA:22628]
  5-amino-1-(5-phospho-D-ribosyl)imidazole-4-carboxylate + H(+) = 5-amino-1-(5-phospho-beta-D-ribosyl)imidazole + CO2 [RHEA:10792]
Step 2 of 2: adenylosuccinate lyase (EC 4.3.2.2). Genes: ADSL (A0A6P3GRB2)
  N(6)-(1,2-dicarboxyethyl)-AMP = fumarate + AMP [RHEA:16853]
  (2S)-2-[5-amino-1-(5-phospho-beta-D-ribosyl)imidazole-4-carboxamido]succinate = 5-amino-1-(5-phospho-beta-D-ribosyl)imidazole-4-carboxamide + fumarate [RHEA:23920]

Sub-pathway: IMP from 5-formamido-1-(5-phospho-D-ribosyl)imidazole-4-carboxamide
Step 1 of 1: IMP cyclohydrolase (EC 3.5.4.10); phosphoribosylaminoimidazolecarboxamide formyltransferase (EC 2.1.2.3). Genes: ATIC (A0A6P3J6F0)
  IMP + H2O = 5-formamido-1-(5-phospho-D-ribosyl)imidazole-4-carboxamide [RHEA:18445]
  (6R)-10-formyltetrahydrofolate + 5-amino-1-(5-phospho-beta-D-ribosyl)imidazole-4-carboxamide = 5-formamido-1-(5-phospho-D-ribosyl)imidazole-4-carboxamide + (6S)-5,6,7,8-tetrahydrofolate [RHEA:22192]
  10-formyldihydrofolate + 5-amino-1-(5-phospho-beta-D-ribosyl)imidazole-4-carboxamide = 5-formamido-1-(5-phospho-D-ribosyl)imidazole-4-carboxamide + 7,8-dihydrofolate [RHEA:59144]

Sub-pathway: N(1)-(5-phospho-D-ribosyl)glycinamide from 5-phospho-alpha-D-ribose 1-diphosphate
Step 1 of 2: amidophosphoribosyltransferase (EC 2.4.2.14). Genes: PPAT (A0A6P3IUI0)
  5-phospho-beta-D-ribosylamine + L-glutamate + diphosphate = 5-phospho-alpha-D-ribose 1-diphosphate + L-glutamine + H2O [RHEA:14905]

Not placed at a step:
Other members. Genes: PFAS (A0A6P3HQ76)
